mRNA surveillance pathway - Osmerus eperlanus (European smelt)
KEGG pathway oep03015
Organism: Osmerus eperlanus (European smelt) (Eukaryotes > Animals > Fishes > other Teleostei)
Derived from the reference map by orthology, which does not show that the pathway is active here.
Class: Genetic Information Processing > Translation

[Interactions and regulation (reference wiring, genes placed by orthology)]
- Key: -> activation, -| inhibition, => induced expression, =| repressed expression, --- binding, -+- dissociation, ..> indirect effect, -/- lost interaction, ... state change.
- 134032034 [NCBP1] --- ncbp2; upf1
- nudt21 --- cpsf6/134028396 [CPSF6_7]
- clp1 --- pcf11
- the complex of cpsf3 + cpsf2 + cpsf1 + cpsf4 --- the complex of wdr33 + wdr82/134028287 [WDR82] + ppp1cc group (ppp1cc, ppp1cab, ppp1caa, 134009864 [PPP1C], 134024469 [PPP1C], 134027211 [PPP1C]) + ssu72
- nxf1a/nxf1b --- nxt2
- sympk --- the complex of cstf1 + cstf2 + cstf3
- dazap1/msi1b/msi2b --- 134009141 [PABPC]/134009145 [PABPC]/134018855 [PABPC]
- the complex of upf1 + upf2 + upf3a/upf3b --- gspt1l/gspt1
- gspt1l/gspt1 --- 134009141 [PABPC]/134009145 [PABPC]/134018855 [PABPC]
- smg1 --- ppp2cb group (ppp2cb, ppp2r1bb, ppp2r3b, ppp2r3a, ppp2r3c, ppp2r5d, ppp2r5cb, ppp2r5a, ppp2r5ca, ppp2r5eb, 134013588 [PPP2C], 134015336 [PPP2C], 134032174 [PPP2C]); smg7
- smg1 -> upf1 (phosphorylation, binding/association)
- smg7 --- smg5; upf1
- smg5 --- upf1
- ppp2cb group --- smg5; smg6
- smg6 --- upf1
- hbs1l --- pelo

[Genes]
- rnmt (134040582): mRNA (guanine-N7-)-methyltransferase [K00565; EC 2.1.1.56]
- gspt1l (134011510): peptide chain release factor subunit 3 [K03267]
- gspt1 (134030774): peptide chain release factor subunit 3 [K03267]
- ppp2r1bb (134029159): serine/threonine-protein phosphatase 2A regulatory subunit A [K03456]
- 134013588: serine/threonine-protein phosphatase 2A catalytic subunit alpha isoform-like [K04382; EC 3.1.3.16]
- 134015336: serine/threonine-protein phosphatase 2A catalytic subunit beta isoform-like [K04382; EC 3.1.3.16]
- 134032174: serine/threonine-protein phosphatase 2A catalytic subunit alpha isoform-like [K04382; EC 3.1.3.16]
- ppp2cb (134038981): (RefSeq) serine/threonine-protein phosphatase 2A catalytic subunit beta isoform [K04382; EC 3.1.3.16]
- sympk (134039896): symplekin [K06100]
- 134009864: serine/threonine-protein phosphatase PP1 catalytic subunit [K06269; EC 3.1.3.16]
- ppp1cc (134015149): serine/threonine-protein phosphatase PP1 catalytic subunit [K06269; EC 3.1.3.16]
- 134024469: serine/threonine-protein phosphatase PP1 catalytic subunit [K06269; EC 3.1.3.16]
- 134027211: serine/threonine-protein phosphatase PP1 catalytic subunit [K06269; EC 3.1.3.16]
- ppp1cab (134031084): serine/threonine-protein phosphatase PP1 catalytic subunit [K06269; EC 3.1.3.16]
- ppp1caa (134040532): serine/threonine-protein phosphatase PP1 catalytic subunit [K06269; EC 3.1.3.16]
- pelo (134031595): protein pelota [K06965]
- smg1 (134035387): (RefSeq) serine\/threonine-protein kinase SMG1 isoform X1 [K08873; EC 2.7.11.1]
- smg6 (134013661): protein SMG6 [K11124; EC 3.1.-.-]
- smg5 (134023354): protein SMG5 [K11125]
- ppp2r3b (134017631): serine/threonine-protein phosphatase 2A regulatory subunit B'' [K11583]
- ppp2r3a (134026219): serine/threonine-protein phosphatase 2A regulatory subunit B'' [K11583]
- ppp2r3c (134027188): serine/threonine-protein phosphatase 2A regulatory subunit B'' [K11583]
- ppp2r5d (134022320): serine/threonine-protein phosphatase 2A regulatory subunit B' [K11584]
- ppp2r5cb (134024570): serine/threonine-protein phosphatase 2A regulatory subunit B' [K11584]
- ppp2r5a (134025345): serine/threonine-protein phosphatase 2A regulatory subunit B' [K11584]
- ppp2r5ca (134026171): serine/threonine-protein phosphatase 2A regulatory subunit B' [K11584]
- ppp2r5eb (134026266): serine/threonine-protein phosphatase 2A regulatory subunit B' [K11584]
- ddx39b (134040823): ATP-dependent RNA helicase UAP56/SUB2 [K12812; EC 5.6.2.7]
- acin1b (134009795): apoptotic chromatin condensation inducer in the nucleus [K12875]
- acin1a (134036376): apoptotic chromatin condensation inducer in the nucleus [K12875]
- rbm8a (134023359): RNA-binding protein 8A [K12876]
- magoh (134013141): protein mago nashi [K12877]
- 134008651: THO complex subunit 4 [K12881]
- alyref (134040681): THO complex subunit 4 [K12881]
- 134032034: nuclear cap-binding protein subunit 1 [K12882]
- ncbp2 (134010951): nuclear cap-binding protein subunit 2 [K12883]
- eif4a3 (134008745): ATP-dependent RNA helicase [K13025; EC 5.6.2.7]
- taf15 (134029622): RNA-binding protein FUS [K13098]
- fus (134034790): RNA-binding protein FUS [K13098]
- pnn (134026719): pinin [K13114]
- 134009141: polyadenylate-binding protein 1-like [K13126]
- 134009145: polyadenylate-binding protein 1-like [K13126]
- 134018855: embryonic polyadenylate-binding protein-like isoform X1 [K13126]
- srrm1 (134026252): serine/arginine repetitive matrix protein 1 [K13171]
- rngtt (134024943): mRNA-capping enzyme [K13917; EC 2.7.7.50, 3.6.1.74]
- nxf1a (134032870): nuclear RNA export factor [K14284]
- nxf1b (134039333): nuclear RNA export factor [K14284]
- nxt2 (134033019): NTF2-related export protein 1/2 [K14285]
- pym1 (134018767): partner of Y14 and mago [K14294]
- casc3 (134015415): protein CASC3 [K14323]
- 134007349: histone deacetylase complex subunit SAP18 [K14324]
- sap18 (134017720): histone deacetylase complex subunit SAP18 [K14324]
- 134031903: RNA-binding protein with serine-rich domain 1-like isoform X1 [K14325]
- upf1 (134011092): regulator of nonsense transcripts 1 [K14326; EC 5.6.2.5, 5.6.2.3]
- upf2 (134037645): regulator of nonsense transcripts 2 [K14327]
- upf3a (134017638): regulator of nonsense transcripts 3 [K14328]
- upf3b (134032708): regulator of nonsense transcripts 3 [K14328]
- papolg (134022163): poly(A) polymerase [K14376; EC 2.7.7.19]
- papola (134024562): poly(A) polymerase [K14376; EC 2.7.7.19]
- pabpn1l (134027883): polyadenylate-binding protein 2 [K14396]
- pabpn1 (134035134): polyadenylate-binding protein 2 [K14396]
- nudt21 (134028349): cleavage and polyadenylation specificity factor subunit 5 [K14397]
- 134028396: cleavage and polyadenylation specificity factor subunit 6/7 [K14398]
- cpsf6 (134037995): cleavage and polyadenylation specificity factor subunit 6/7 [K14398]
- clp1 (134032798): polyribonucleotide 5'-hydroxyl-kinase [K14399; EC 2.7.1.78]
- pcf11 (134040133): pre-mRNA cleavage complex 2 protein Pcf11 [K14400]
- cpsf1 (134040769): cleavage and polyadenylation specificity factor subunit 1 [K14401]
- cpsf2 (134025395): cleavage and polyadenylation specificity factor subunit 2 [K14402]
- cpsf3 (134024664): cleavage and polyadenylation specificity factor subunit 3 [K14403; EC 3.1.27.-]
- cpsf4 (134039577): cleavage and polyadenylation specificity factor subunit 4 [K14404]
- cstf1 (134022524): cleavage stimulation factor subunit 1 [K14406]
- cstf2 (134032277): cleavage stimulation factor subunit 2 [K14407]
- cstf3 (134027886): cleavage stimulation factor subunit 3 [K14408]
- smg7 (134035978): protein SMG7 [K14409]
- dazap1 (134010987): RNA-binding protein Musashi [K14411]
- msi1b (134015023): RNA-binding protein Musashi [K14411]
- msi2b (134029547): RNA-binding protein Musashi [K14411]
- hbs1l (134024688): elongation factor 1 alpha-like protein [K14416]
- wdr82 (134018824): COMPASS component SWD2 [K14962]
- 134028287: COMPASS component SWD2 [K14962]
- wdr33 (134036360): polyadenylation factor subunit 2 [K15542]
- ssu72 (134022983): RNA polymerase II subunit A C-terminal domain phosphatase SSU72 [K15544; EC 3.1.3.16]
- ddx19a (134018713): ATP-dependent RNA helicase DDX19/DBP5 [K18655; EC 5.6.2.7]
- ddx19b (134029791): ATP-dependent RNA helicase DDX19/DBP5 [K18655; EC 5.6.2.7]
- gle1 (134015070): nucleoporin GLE1 [K18723]
- tardbpb (134018596): TAR DNA-binding protein 43 [K23600]
- tardbpa (134019397): TAR DNA-binding protein 43 [K23600]
